Organism: Oryzomicrobium terrae TPP412, genome GCF_008274805.1 (Betaproteobacteria); 3 of 4 orthologous groups of one pathway present.

- ProB, Glutamate 5-kinase (COG0263; EC 2.7.2.11): OTERR_RS11915 (WP_149425886.1, 381 aa)
  L-glutamate + ATP = L-glutamyl 5-phosphate + ADP
- ProA, Gamma-glutamyl phosphate reductase (COG0014; EC 1.2.1.41): OTERR_RS13640 (WP_149426108.1, 418 aa)
  L-glutamate 5-semialdehyde + phosphate + NADP(+) = L-glutamyl 5-phosphate + NADPH + H(+)
- ProC, Pyrroline-5-carboxylate reductase (COG0345; EC 1.5.1.2): OTERR_RS14890 (WP_149426243.1, 273 aa)
  (1) L-proline + NAD(+) = (S)-1-pyrroline-5-carboxylate + NADH + 2 H(+). (2) L-proline + NADP(+) = (S)-1-pyrroline-5-carboxylate + NADPH + 2 H(+)
Not found in this genome: OCDMu (COG2423)

Pathway or system: Proline biosynthesis.
